AGORA2 Bacteroides thetaiotaomicron ERR2230081: Glycolysis/gluconeogenesis
Organism: Bacteroides thetaiotaomicron ERR2230081
23 reactions and 30 genes.

- Acetate + ATP + CoA => Acetyl-CoA + AMP + Diphosphate in the cytosol. Acetyl Coenzyme A Synthetase (EC 6.2.1.1), no gene assigned.
- S-Acetyldihydrolipoamide + CoA <=> Acetyl-CoA + dihydrolipoamide in the cytosol. pyruvate dehydrogenase (dihydrolipoamide) reversible (EC 2.3.1.12), encoded by ERR2230081.contigs.RAST.CDS.5241.
- dihydrolipoamide + NAD+ => H+ + lipoamide + NADH in the cytosol. pyruvate dehydrogenase (dihydrolipoamide dehydrogenase) (EC 1.8.1.4), encoded by ERR2230081.contigs.RAST.CDS.1701 or ERR2230081.contigs.RAST.CDS.5243 or ERR2230081.contigs.RAST.CDS.919.
- D-Glycerate 2-phosphate <=> H2O + Phosphoenolpyruvate in the cytosol. Enolase (EC 4.2.1.11), encoded by ERR2230081.contigs.RAST.CDS.2529.
- ADP + H+ + Phosphoenolpyruvate => ATP + Pyruvate in the cytosol. Pyruvate Kinase (EC 2.7.1.40), encoded by ERR2230081.contigs.RAST.CDS.4740.
- ATP + phosphate + Pyruvate => AMP + H+ + Phosphoenolpyruvate + Diphosphate in the cytosol. Pyruvate,phosphate dikinase. (EC 2.7.9.1), encoded by ERR2230081.contigs.RAST.CDS.4613.
- ATP + H2O + Pyruvate => AMP + 2 H+ + Phosphoenolpyruvate + phosphate in the cytosol. phosphoenolpyruvate synthase (EC 2.7.9.2), encoded by ERR2230081.contigs.RAST.CDS.3933.
- beta D-glucose <=> D-glucose in the cytosol. aldose 1-epimerase (glucose), reversible (EC 5.1.3.3), encoded by ERR2230081.contigs.RAST.CDS.5193 or ERR2230081.contigs.RAST.CDS.5180 or ERR2230081.contigs.RAST.CDS.4731 or ERR2230081.contigs.RAST.CDS.2920 or ERR2230081.contigs.RAST.CDS.2917.
- ATP + D-glucose => ADP + D-Glucose 6-phosphate + H+ in the cytosol. Hexokinase (D-Glucose:ATP) (EC 2.7.1.1, 2.7.1.2), encoded by (ERR2230081.contigs.RAST.CDS.2475 or ERR2230081.contigs.RAST.CDS.1595) or ERR2230081.contigs.RAST.CDS.1617.
- D-Glucose 6-phosphate <=> beta-D-glucose 6-phosphate in the cytosol. alpha-D-Glucose 6-phosphate ketol-isomerase (EC 5.3.1.9), encoded by ERR2230081.contigs.RAST.CDS.3236.
- beta-D-glucose 6-phosphate <=> D-Fructose 6-phosphate in the cytosol. beta-D-Glucose 6-phosphate ketol-isomerase (EC 5.3.1.9), encoded by ERR2230081.contigs.RAST.CDS.3236.
- ATP + D-Fructose 6-phosphate => ADP + D-Fructose 1,6-bisphosphate + H+ in the cytosol. Phosphofructokinase (EC 2.7.1.11), encoded by ERR2230081.contigs.RAST.CDS.4168 or ERR2230081.contigs.RAST.CDS.3835.
- D-Fructose 1,6-bisphosphate <=> Dihydroxyacetone phosphate + Glyceraldehyde 3-phosphate in the cytosol. Fructose-Bisphosphate Aldolase (EC 4.1.2.13), encoded by ERR2230081.contigs.RAST.CDS.1934 or ERR2230081.contigs.RAST.CDS.34.
- Dihydroxyacetone phosphate <=> Glyceraldehyde 3-phosphate in the cytosol. Triose-Phosphate Isomerase (EC 5.3.1.1), encoded by ERR2230081.contigs.RAST.CDS.3531 or ERR2230081.contigs.RAST.CDS.3530.
- Glyceraldehyde 3-phosphate + NAD+ + phosphate <=> 3-Phospho-D-glyceroyl phosphate + H+ + NADH in the cytosol. Glyceraldehyde-3-Phosphate Dehydrogenase (EC 1.2.1.12, 1.2.1.59), encoded by ERR2230081.contigs.RAST.CDS.3414.
- 3-Phospho-D-glycerate + ATP <=> 3-Phospho-D-glyceroyl phosphate + ADP in the cytosol. Phosphoglycerate Kinase (EC 2.7.2.3), encoded by ERR2230081.contigs.RAST.CDS.1913.
- D-Fructose 1,6-bisphosphate + H2O => D-Fructose 6-phosphate + phosphate in the cytosol. Fructose-Bisphosphatase (EC 3.1.3.11), encoded by ERR2230081.contigs.RAST.CDS.2377.
- D-Glucose 6-phosphate <=> D-Fructose 6-phosphate in the cytosol. Glucose-6-Phosphate Isomerase (EC 5.3.1.9), encoded by ERR2230081.contigs.RAST.CDS.3236.
- beta D-Glucose 1-phosphate <=> beta-D-glucose 6-phosphate in the cytosol. phosphoglucomutase (EC 5.4.2.2), encoded by ERR2230081.contigs.RAST.CDS.3233.
- D-Glucose 1-phosphate <=> D-Glucose 6-phosphate in the cytosol. Phosphoglucomutase (EC 5.4.2.2, 5.4.2.5, 5.4.2.8), encoded by ERR2230081.contigs.RAST.CDS.913.
- ATP + beta D-glucose => ADP + beta-D-glucose 6-phosphate + H+ in the cytosol. ATPD-glucose 6-phosphotransferase (EC 2.7.1.1), encoded by (ERR2230081.contigs.RAST.CDS.2475 or ERR2230081.contigs.RAST.CDS.1595) or ERR2230081.contigs.RAST.CDS.1617.
- ATP + D-Tagatose 6-phosphate => ADP + H+ + D-Tagatose 1,6-biphosphate in the cytosol. Phosphofructokinase (EC 2.7.1.11), encoded by ERR2230081.contigs.RAST.CDS.3835 or ERR2230081.contigs.RAST.CDS.4168.
- D-Glycerate 2-phosphate <=> 3-Phospho-D-glycerate in the cytosol. Phosphoglycerate Mutase (EC 5.4.2.1, 5.4.2.11, 5.4.2.12), encoded by ERR2230081.contigs.RAST.CDS.35 or ERR2230081.contigs.RAST.CDS.4106.

Genes: ERR2230081.contigs.RAST.CDS.2529, ERR2230081.contigs.RAST.CDS.1934, ERR2230081.contigs.RAST.CDS.34, ERR2230081.contigs.RAST.CDS.2377, ERR2230081.contigs.RAST.CDS.3236, ERR2230081.contigs.RAST.CDS.5193, ERR2230081.contigs.RAST.CDS.5180, ERR2230081.contigs.RAST.CDS.4731, ERR2230081.contigs.RAST.CDS.2920, ERR2230081.contigs.RAST.CDS.2917, ERR2230081.contigs.RAST.CDS.3414, ERR2230081.contigs.RAST.CDS.2475, ERR2230081.contigs.RAST.CDS.1595, ERR2230081.contigs.RAST.CDS.1617, ERR2230081.contigs.RAST.CDS.5241, ERR2230081.contigs.RAST.CDS.1701, ERR2230081.contigs.RAST.CDS.5243, ERR2230081.contigs.RAST.CDS.919, ERR2230081.contigs.RAST.CDS.4168, ERR2230081.contigs.RAST.CDS.3835, ERR2230081.contigs.RAST.CDS.1913, ERR2230081.contigs.RAST.CDS.35, ERR2230081.contigs.RAST.CDS.4106, ERR2230081.contigs.RAST.CDS.913, ERR2230081.contigs.RAST.CDS.3233, ERR2230081.contigs.RAST.CDS.4613, ERR2230081.contigs.RAST.CDS.3933, ERR2230081.contigs.RAST.CDS.4740, ERR2230081.contigs.RAST.CDS.3531, ERR2230081.contigs.RAST.CDS.3530